EIF5A hypusination in Syrrhaptes paradoxus

Class: Protein modification. Proteins placed by automatic annotation (unreviewed entries).

Member: deoxyhypusine monooxygenase (EC 1.14.99.29). Genes: Dohh (SYRPAR_R10420, A0A7L3BEK6)
  [eIF5A protein]-deoxyhypusine + AH2 + O2 = [eIF5A protein]-hypusine + A + H2O [RHEA:14101]
